# FAM174B
Organism: Homo sapiens
Evidence: text mining, prediction, high-throughput screens or automatic expansion of pathway diagrams; not curated as such by hand
Identifier: Q3ZCQ3
Protein name: Membrane protein FAM174B

Text-mined or predicted regulation:
Transcription factors without a cited paper, each regulates transcription of FAM174B: ASCL1, CREB1, E2F1, ELK1, ESR2, ESRRA, ETV1, FOXM1, KLF5, MBD3, MEF2B, MEF2C, MNT, NCOA1, NCOA2, NFYB, PGR, POU2F1, RELA, SOX9, TFAP2A, VDR, ZNF207 [ReMap, DoRothEA confidence D]; CTCF, E2F4, EGR1, EPAS1, FOS, GATA2, GATA3, HNF4A, MITF, STAT1, TP53, ZNF263 [PAZAR, DoRothEA confidence D]; ESR1, PRDM14, TFAP2C [PAZAR, ReMap, DoRothEA confidence B]; FOXA1 [ARACNe-GTEx, PAZAR, DoRothEA confidence D]